# Carubv10017349m.g targets

Organism: Capsella rubella
Source: PlantRegMap
Method: promoter motif matches that lie in conserved elements or pass the FunTFBS conservation filter

Targets with a functional binding site (FunTFBS) (57):
Carubv10017256m.g, Carubv10008147m.g, Carubv10021563m.g, Carubv10023109m.g, Carubv10010233m.g, Carubv10011894m.g, Carubv10025748m.g, Carubv10026930m.g, Carubv10013141m.g, Carubv10013350m.g, Carubv10014492m.g, Carubv10000370m.g, Carubv10028591m.g, Carubv10010761m.g, Carubv10016617m.g, Carubv10023152m.g, Carubv10003772m.g, Carubv10007491m.g, Carubv10027111m.g, Carubv10023795m.g, Carubv10000690m.g, Carubv10023845m.g, Carubv10007726m.g, Carubv10006344m.g, Carubv10016892m.g,
Carubv10026916m.g, Carubv10004638m.g, Carubv10009269m.g, Carubv10024015m.g, Carubv10027752m.g, Carubv10006988m.g, Carubv10020029m.g, Carubv10026624m.g, Carubv10018354m.g, Carubv10021349m.g, Carubv10007040m.g, Carubv10024993m.g, Carubv10027970m.g, Carubv10016259m.g, Carubv10027129m.g, Carubv10015328m.g, Carubv10022693m.g, Carubv10007408m.g, Carubv10012990m.g, Carubv10022803m.g, Carubv10024932m.g, Carubv10008876m.g, Carubv10011634m.g, Carubv10013595m.g, Carubv10003684m.g,
Carubv10016771m.g, Carubv10011668m.g, Carubv10016472m.g, Carubv10014229m.g, Carubv10018393m.g, Carubv10011369m.g, Carubv10010385m.g

Targets with a motif in a conserved element (143):
Carubv10021691m.g, Carubv10012071m.g, Carubv10012277m.g, Carubv10015339m.g, Carubv10001507m.g, Carubv10000915m.g, Carubv10026494m.g, Carubv10028539m.g, Carubv10012312m.g, Carubv10002700m.g, Carubv10015701m.g, Carubv10003611m.g, Carubv10009637m.g, Carubv10026684m.g, Carubv10021516m.g, Carubv10016093m.g, Carubv10004102m.g, Carubv10007740m.g, Carubv10023452m.g, Carubv10004063m.g, Carubv10003714m.g, Carubv10019730m.g, Carubv10000454m.g, Carubv10015034m.g, Carubv10009886m.g,
Carubv10000772m.g, Carubv10028623m.g, Carubv10026288m.g, Carubv10017351m.g, Carubv10008267m.g, Carubv10023840m.g, Carubv10014631m.g, Carubv10012032m.g, Carubv10017398m.g, Carubv10001558m.g, Carubv10004396m.g, Carubv10019834m.g, Carubv10005634m.g, Carubv10019166m.g, Carubv10020191m.g, Carubv10027550m.g, Carubv10027425m.g, Carubv10010989m.g, Carubv10016107m.g, Carubv10002463m.g, Carubv10020537m.g, Carubv10023654m.g, Carubv10018824m.g, Carubv10014047m.g, Carubv10002113m.g,
Carubv10002460m.g, Carubv10014793m.g, Carubv10005245m.g, Carubv10023420m.g, Carubv10011548m.g, Carubv10019888m.g, Carubv10000659m.g, Carubv10016443m.g, Carubv10023040m.g, Carubv10004275m.g, Carubv10005554m.g, Carubv10019760m.g, Carubv10016932m.g, Carubv10011724m.g, Carubv10022329m.g, Carubv10004584m.g, Carubv10020938m.g, Carubv10011416m.g, Carubv10018121m.g, Carubv10017258m.g, Carubv10015591m.g, Carubv10010542m.g, Carubv10013390m.g, Carubv10018764m.g, Carubv10010093m.g,
Carubv10013659m.g, Carubv10006416m.g, Carubv10028566m.g, Carubv10021986m.g, Carubv10003237m.g, Carubv10014789m.g, Carubv10000980m.g, Carubv10012281m.g, Carubv10027704m.g, Carubv10006904m.g, Carubv10008712m.g, Carubv10006646m.g, Carubv10001105m.g, Carubv10004668m.g, Carubv10012430m.g, Carubv10002877m.g, Carubv10005675m.g, Carubv10012506m.g, Carubv10009171m.g, Carubv10025635m.g, Carubv10008846m.g, Carubv10025483m.g, Carubv10012163m.g, Carubv10002989m.g, Carubv10006222m.g,
Carubv10020141m.g, Carubv10008517m.g, Carubv10018730m.g, Carubv10015096m.g, Carubv10008580m.g, Carubv10026774m.g, Carubv10007091m.g, Carubv10027919m.g, Carubv10025466m.g, Carubv10007152m.g, Carubv10021766m.g, Carubv10024171m.g, Carubv10020041m.g, Carubv10027518m.g, Carubv10007338m.g, Carubv10019959m.g, Carubv10006533m.g, Carubv10005602m.g, Carubv10028376m.g, Carubv10025233m.g, Carubv10024693m.g, Carubv10017080m.g, Carubv10018192m.g, Carubv10024687m.g, Carubv10024009m.g,
Carubv10013455m.g, Carubv10022068m.g, Carubv10027043m.g, Carubv10003100m.g, Carubv10011741m.g, Carubv10015481m.g, Carubv10012585m.g, Carubv10020140m.g, Carubv10019165m.g, Carubv10025072m.g, Carubv10008273m.g, Carubv10016265m.g, Carubv10025099m.g, Carubv10003129m.g, Carubv10027629m.g, Carubv10021239m.g, Carubv10002621m.g, Carubv10007375m.g
